Pathway: Pentose and glucuronate interconversions - Amycolatopsis bartoniae
KEGG pathway abar00040
Organism: Amycolatopsis bartoniae (Prokaryotes > Bacteria > Actinomycetota > Amycolatopsis)
Projected from a reference pathway through KEGG orthologs, so not all of it need apply to this organism.
Class: Metabolism > Carbohydrate metabolism

## Reactions
- UDP-glucose <=> UDP-glucuronate. UDP-glucose + H2O + 2 NAD+ <=> UDP-glucuronate + 2 NADH + 2 H+ (R00286, EC 1.1.1.22). Catalysed by UDPglucose 6-dehydrogenase: AMYBAR_000083.
- Xylitol <=> D-Xylulose. Xylitol + NAD+ <=> D-Xylulose + NADH + H+ (R01896, EC 1.1.1.14). Catalysed by L-iditol 2-dehydrogenase: AMYBAR_000682, AMYBAR_001957.
- D-Xylulose <=> D-Xylulose 5-phosphate. ATP + D-Xylulose <=> ADP + D-Xylulose 5-phosphate (R01639, EC 2.7.1.17). Catalysed by xylulokinase: xylB (AMYBAR_000684), AMYBAR_002205.
- D-Glucose 1-phosphate => UDP-glucose. UTP + D-Glucose 1-phosphate <=> Diphosphate + UDP-glucose (R00289, EC 2.7.7.9). Catalysed by UTP--glucose-1-phosphate uridylyltransferase: AMYBAR_006589.
- D-Fructuronate <=> D-Mannonate. D-Mannonate + NAD+ <=> D-Fructuronate + NADH + H+ (R02454, EC 1.1.1.57). Catalysed by fructuronate reductase: AMYBAR_001954.
- D-Mannonate <=> 2-Dehydro-3-deoxy-D-gluconate. D-Mannonate <=> 2-Dehydro-3-deoxy-D-gluconate + H2O (R05606, EC 4.2.1.8). Catalysed by mannonate dehydratase: AMYBAR_001952.
- L-Xylulose <=> L-Xylulose 1-phosphate. ATP + L-Xylulose <=> ADP + L-Xylulose 1-phosphate (R01902, EC 2.7.1.5). Catalysed by rhamnulokinase: AMYBAR_003593, AMYBAR_007108.
- L-Xylulose <=> L-Lyxose (R01906, EC 5.3.1.-). Catalysed by L-rhamnose isomerase / sugar isomerase: rhaI (AMYBAR_003403), rhaI (AMYBAR_003590), rhaI (AMYBAR_007106).
- 2-Dehydro-3-deoxy-D-xylonate => 2,5-Dioxopentanoate. 2-Dehydro-3-deoxy-D-xylonate <=> 2,5-Dioxopentanoate + H2O (R09186, EC 4.2.1.141). Catalysed by 2-dehydro-3-deoxy-D-arabinonate dehydratase: AMYBAR_004534.
- D-Xylose <=> D-Xylulose (R01432, EC 5.3.1.5). Catalysed by xylose isomerase: xylA (AMYBAR_002329).
- D-Ribulose 5-phosphate <=> D-Xylulose 5-phosphate (R01529, EC 5.1.3.1). Catalysed by ribulose-phosphate 3-epimerase: rpe (AMYBAR_004271).
- D-Arabinose <=> D-Ribulose (R01577, EC 5.3.1.3). Catalysed by L-fucose/D-arabinose isomerase: AMYBAR_002204.
- L-Arabinose <=> L-Ribulose (R01761, EC 5.3.1.4). Catalysed by L-arabinose isomerase: AMYBAR_003592.
